One subsystem of EMBL GEMs Mycobacterium europaeum CSUR P1344, a genome-scale metabolic model of Mycobacterium europaeum CSUR P1344: 29 reactions and 15 genes.
The model file names no subsystems; reactions are grouped by the subsystem or pathway that their identifiers have in BiGG, VMH, KEGG or MetaCyc, so a group may be only a fragment of its pathway.

reaction | equation | compartment | EC | gene rule | PMID
Acetaldehyde reversible transport | Acetaldehyde [extracellular space] <=> Acetaldehyde [cytosol] | several | - | none (spontaneous) | -
L alanine reversible transport via proton symport | L-Alanine [extracellular space] + H+ [extracellular space] <=> L-Alanine [cytosol] + H+ [cytosol] | several | - | WP_085240048.1 | -
L arganine reversible transport via proton symport | L-Arginine [extracellular space] + H+ [extracellular space] => L-Arginine [cytosol] + H+ [cytosol] | several | - | WP_085241660.1 | -
ARGtiDF | L-Arginine [extracellular space] <=> L-Arginine [cytosol] | several | - | WP_085241940.1 | -
Benzoate transport (diffusion) | Benzoate [extracellular space] <=> Benzoate [cytosol] | several | - | none (spontaneous) | -
CAATPS | ATP [cytosol] + 2 Calcium [cytosol] + H2O [cytosol] => ADP [cytosol] + Phosphate [cytosol] + 2 Calcium [extracellular space] + H+ [extracellular space] | several | - | WP_090419725.1 | -
Lysine/Cadaverine antiporter | 1,5-Diaminopentane [cytosol] + H+ [extracellular space] + L-Lysine [extracellular space] => H+ [cytosol] + L-Lysine [cytosol] + 1,5-Diaminopentane [extracellular space] | several | - | - | -
LYStiDF | L-Lysine [extracellular space] <=> L-Lysine [cytosol] | several | - | WP_085241940.1 | -
Choline transport via proton symport | Choline [extracellular space] + H+ [extracellular space] <=> Choline [cytosol] + H+ [cytosol] | several | - | - | -
CO2 transporter via diffusion | CO2 [extracellular space] <=> CO2 [cytosol] | several | - | none (spontaneous) | -
Deoxyinosine transport in via proton symport | Deoxyinosine [extracellular space] + H+ [extracellular space] => Deoxyinosine [cytosol] + H+ [cytosol] | several | - | - | -
D lactate transport via proton symport | H+ [extracellular space] + D-Lactate [extracellular space] <=> H+ [cytosol] + D-Lactate [cytosol] | several | - | - | -
Glyceraldehyde facilitated diffusion | D-Glyceraldehyde [extracellular space] <=> D-Glyceraldehyde [cytosol] | several | - | WP_090421864.1 | -
Glycerol transport via channel | Glycerol [cytosol] <=> Glycerol [extracellular space] | several | - | WP_090421864.1 | -
H2O transport via diffusion | H2O [extracellular space] <=> H2O [cytosol] | several | - | WP_090421864.1 or WP_090422500.1 (can also be spontaneous) | -
H2St | Hydrogen sulfide [extracellular space] <=> Hydrogen sulfide [cytosol] | several | - | none (spontaneous) | -
Potassium reversible transport  via proton symport | H+ [extracellular space] + Potassium [extracellular space] => H+ [cytosol] + Potassium [cytosol] | several | - | WP_085241610.1 or WP_090422962.1 | -
Lactose transport via proton symport | H+ [extracellular space] + Lactose [extracellular space] <=> H+ [cytosol] + Lactose [cytosol] | several | - | - | -
L lactate reversible transport via proton symport | H+ [extracellular space] + L-Lactate [extracellular space] <=> H+ [cytosol] + L-Lactate [cytosol] | several | - | WP_085238939.1 | -
Melibiose transport in via symport | H+ [extracellular space] + Melibiose [extracellular space] => H+ [cytosol] + Melibiose [cytosol] | several | - | - | -
Methanol diffusion | Methanol [extracellular space] <=> Methanol [cytosol] | several | - | - | -
Sodium proton antiporter  HNA is 11 | Sodium [cytosol] + H+ [extracellular space] => H+ [cytosol] + Sodium [extracellular space] | several | - | WP_085241858.1 or WP_085243360.1 or WP_090423082.1 | -
Ammonia reversible transport | Ammonium [extracellular space] <=> Ammonium [cytosol] | several | - | WP_085243533.1 (can also be spontaneous) | -
O2 transport  diffusion | O2 [extracellular space] <=> O2 [cytosol] | several | - | none (spontaneous) | -
Ornithine transport via diffusion | Ornithine [extracellular space] <=> Ornithine [cytosol] | several | - | WP_085241940.1 | -
L proline reversible transport via proton symport | H+ [extracellular space] + L-Proline [extracellular space] <=> H+ [cytosol] + L-Proline [cytosol] | several | - | WP_085242696.1 | -
Pyruvate transport in via proton symport | H+ [extracellular space] + Pyruvate [extracellular space] <=> H+ [cytosol] + Pyruvate [cytosol] | several | - | WP_085238939.1 | -
Spermidine transport out via proton antiport | Spermidine [cytosol] + H+ [extracellular space] => H+ [cytosol] + Spermidine [extracellular space] | several | - | WP_090422924.1 | -
Urea transport via facilitate diffusion | Urea [extracellular space] <=> Urea [cytosol] | several | - | WP_090421864.1 | -

Genes: WP_085240048.1, WP_085241660.1, WP_085241940.1, WP_090419725.1, WP_090421864.1, WP_090422500.1, WP_085241610.1, WP_090422962.1, WP_085238939.1, WP_085241858.1, WP_085243360.1, WP_090423082.1, WP_085243533.1, WP_085242696.1, WP_090422924.1

Subsystem: Transport, extracellular